Cholesterol biosynthesis via desmosterol (Bloch pathway)

Organism: Schizosaccharomyces pombe
Source: Reactome R-SPO-6807047; GO: cholesterol biosynthetic process (GO:0006695)

Inferred computationally, by protein orthology, from the curated human pathway; names of forms and residue numbers follow that pathway's proteins.

Part of: Cholesterol biosynthesis

Evidence (PubMed): 26114596

Steps, following the curated links (steps without a link are placed after those that make their inputs):

Reaction 1: CYP51A1 demethylates LAN
Equation: LAN [endoplasmic reticulum membrane] + 3 O2 [cytosol] + 3 H+ [cytosol] + 3 NADPH [cytosol] → 4 H2O [cytosol] + 4,4DMCHtOL [endoplasmic reticulum membrane] + 3 NADP+ [cytosol] + HCOOH [cytosol]
Enzyme or catalyst: CYP51A1 (erg11) [endoplasmic reticulum membrane], oxidoreductase activity, acting on paired donors, with incorporation or reduction of molecular oxygen, reduced flavin or flavoprotein as one donor, and incorporation of one atom of oxygen (EC 1.14.14.1)
Where:
  LAN = lanosterol
  4,4DMCHtOL = 4,4-dimethyl-5alpha-cholesta-8,14,24-trien-3beta-ol
  HCOOH = formate
Evidence (PubMed): 20149798, 11969204, 2007571, 3771545, 8619637
Follows, from another pathway: (S)-2,3-epoxysqualene => lanosterol (in Lanosterol biosynthesis)
Next: step 3, step 5, step 2

Reaction 2: 4,4-dimethylcholesta-8(9),14,24-trien-3beta-ol is reduced to 4,4-dimethylcholesta-8(9),24-dien-3beta-ol [TM7SF2]
Equation: 4,4DMCHtOL [endoplasmic reticulum membrane] + H+ [cytosol] + NADPH [cytosol] → 14DMLANOL [endoplasmic reticulum membrane] + NADP+ [cytosol]
Enzyme or catalyst: TM7SF2 (erg24) [endoplasmic reticulum membrane], Delta14-sterol reductase activity (EC 1.3.1.70)
Where:
  14DMLANOL = 14-demethyllanosterol
Evidence (PubMed): 16784888, 12618959
Next: step 3

Reaction 3: 4,4-dimethylcholesta-8(9),24-dien-3beta-ol is oxidized to 4-methyl,4-carboxycholesta-8(9),24-dien-3beta-ol
Equation: 3 O2 [cytosol] + 3 H+ [cytosol] + 3 NADPH [cytosol] + 14DMLANOL [endoplasmic reticulum membrane] → 4 H2O [cytosol] + 3 NADP+ [cytosol] + 4C4MZYMOL [endoplasmic reticulum membrane]
Enzyme or catalyst: erg25(1-293) [endoplasmic reticulum membrane], C-4 methylsterol oxidase activity (EC 1.14.18.9)
Where:
  4C4MZYMOL = 4beta-methylzymosterol-4alpha-carboxylate
Evidence (PubMed): 8663358, 240818, 7228857
Next: step 4

Reaction 4: 4beta-methylzymosterol-4alpha-carboxylate + NADP(+) => 3-dehydro-4-methylzymosterol + CO2 + NADPH
Equation: NADP+ [cytosol] + 4C4MZYMOL [endoplasmic reticulum membrane] → H+ [cytosol] + NADPH [cytosol] + dh4MZYMOL [endoplasmic reticulum membrane] + CO2 [cytosol]
Enzyme or catalyst: NSDHL (erg26) [endoplasmic reticulum membrane], 3-beta-hydroxysteroid dehydrogenase [NAD(P)+]/C4-decarboxylase activity (EC 1.1.1.170)
Where:
  dh4MZYMOL = 3-dehydro-4-methylzymosterol
Evidence (PubMed): 10710235, 14506130, 4401584

Reaction 5: 4,4-dimethylcholesta-8(9),14,24-trien-3beta-ol is reduced to 4,4-dimethylcholesta-8(9),24-dien-3beta-ol [LBR]
Equation: NADPH + H+ + 4,4DMCHtOL → 14DMLANOL + NADP+
Location: nuclear envelope
Enzyme or catalyst: LBR (erg24), Delta14-sterol reductase activity (EC 1.3.1.70)
Evidence (PubMed): 9878250, 16784888, 12618959

Reaction 6: 4-methylcholesta-8(9),24-dien-3beta-ol is oxidized to 4-carboxycholesta-8(9),24-dien-3beta-ol
Equation: 4MZYMOL [endoplasmic reticulum membrane] + 3 O2 [cytosol] + 3 H+ [cytosol] + 3 NADPH [cytosol] → 4 H2O [cytosol] + 4CZYMOL [endoplasmic reticulum membrane] + 3 NADP+ [cytosol]
Enzyme or catalyst: erg25(1-293) [endoplasmic reticulum membrane], C-4 methylsterol oxidase activity (EC 1.14.18.9)
Where:
  4MZYMOL = 4alpha-methylzymosterol
  4CZYMOL = 4alpha-carboxyzymosterol(1-)
Evidence (PubMed): 8663358, 240818, 7228857
Next: step 7

Reaction 7: 4α-carboxyzymosterol + NADP+ = zymosterone + CO2 + NADPH
Equation: 4CZYMOL [endoplasmic reticulum membrane] + NAD [cytosol] → H+ [cytosol] + ZYMONE [endoplasmic reticulum membrane] + NADH [cytosol] + CO2 [cytosol]
Enzyme or catalyst: NSDHL (erg26) [endoplasmic reticulum membrane], 3-beta-hydroxysteroid dehydrogenase [NAD(P)+]/C4-decarboxylase activity (EC 1.1.1.170)
Where:
  ZYMONE = zymosterone
Evidence (PubMed): 10710235, 14506130, 4401584

Reaction 8: Cholesta-7,24-dien-3beta-ol is desaturated to form cholesta-5,7,24-trien-3beta-ol
Equation: CHdOL [endoplasmic reticulum membrane] + O2 [cytosol] + H+ [cytosol] + NADPH [cytosol] → 2 H2O [cytosol] + 7dhDESOL [endoplasmic reticulum membrane] + NADP+ [cytosol]
Enzyme or catalyst: erg32 [endoplasmic reticulum membrane], C-5 sterol desaturase activity
Where:
  CHdOL = 5alpha-cholesta-7,24-dien-3beta-ol
  7dhDESOL = 7-dehydrodesmosterol
Evidence (PubMed): 12189593, 12812989, 3997841

Members (5): erg11, erg24, erg25, erg26, erg32